Cationic antimicrobial peptide (CAMP) resistance - Shimwellia blattae
KEGG pathway ebt01503
Organism: Shimwellia blattae (Prokaryotes > Bacteria > Enterobacteria > Shimwellia)
Derived from the reference map by orthology, which does not show that the pathway is active here.
Class: Human Diseases > Drug resistance: antimicrobial

Interactions and regulation (reference wiring, genes placed by orthology)
Key: -> activation, -| inhibition, => induced expression, =| repressed expression, --- binding, -+- dissociation, ..> indirect effect, -/- lost interaction, ... state change.
C18G peptide -> phoQ
phoQ -> phoP
phoP => crcA; arnB; arnC; arnA; EBL_c14170 [arnD]; EBL_c14180 [arnT]; EBL_c14190 [arnE]; EBL_c14200 [arnF]
basS -> basR
basR => arnB; arnC; arnA; EBL_c14170 [arnD]; EBL_c14180 [arnT]; EBL_c14190 [arnE]; EBL_c14200 [arnF]; EBL_c11420 [eptA]
sapA --- sapB
sapD --- sapB
sapF --- sapC
cutF -> cpxA
cpxA -> cpxR
cpxR => amiC/amiA/amiB; ycfS; degP; dsbA; ppiA; EBL_c16930 [marA]
EBL_c16930 [marA] => acrA; acrB; tolC
acrA --- acrB
the complex of acrA + acrB --- tolC
lpxA -> KDO2-lipid A

Genes
phoQ (EBL_c23750): sensor protein PhoQ [K07637; EC 2.7.13.3]
phoP (EBL_c23740): DNA-binding response regulator PhoP [K07660]
yhjW (EBL_c01360): putative membrane protein YhjW [K12975; EC 2.7.8.42]
crcA (EBL_c27410): palmitoyl transferase for Lipid A [K12973; EC 2.3.1.251]
arnB (EBL_c14140): putative UDP-4-amino-4-deoxy-L-arabinose--oxoglutarate aminotransferase [K07806; EC 2.6.1.87]
arnC (EBL_c14150): putative undecaprenyl-phosphate 4-deoxy-4-formamido-L-arabinose transferase [K10012; EC 2.4.2.53]
arnA (EBL_c14160): putative bifunctional polymyxin resistance ArnA protein [K10011; EC 2.1.2.13, 1.1.1.305]
EBL_c14170: hypothetical protein [K13014; EC 3.5.1.-]
EBL_c14180: putative undecaprenyl phosphate-alpha-4-amino-4-deoxy-L-arabinose arabinosyltransferase [K07264; EC 2.4.2.43]
EBL_c14190: conserved hypothetical membrane protein [K12962]
EBL_c14200: conserved hypothetical membrane protein [K12963]
basS (EBL_c03950): signal transduction histidine kinase [K07643; EC 2.7.13.3]
basR (EBL_c03960): transcriptional regulatory protein [K07771]
EBL_c11420: hypothetical protein [K03760; EC 2.7.8.43]
sapA (EBL_c16450): peptide ABC transporter [K19226]
sapB (EBL_c16440): peptide ABC transporter [K19227]
sapC (EBL_c16430): peptide ABC transporter [K19228]
sapD (EBL_c16420): peptide ABC transporter [K19229]
sapF (EBL_c16410): peptide ABC transporter [K19230]
cutF (EBL_c31690): copper homeostasis protein CutF precursor [K06079]
cpxA (EBL_c38820): sensor protein CpxA [K07640; EC 2.7.13.3]
cpxR (EBL_c38810): transcriptional regulatory protein CpxR [K07662]
amiC (EBL_c08130): N-acetylmuramoyl-L-alanine amidase AmiC precursor [K01448; EC 3.5.1.28]
amiA (EBL_c10890): N-acetylmuramoyl-l-alanine amidase I [K01448; EC 3.5.1.28]
amiB (EBL_c35780): N-acetylmuramoyl-L-alanine amidase amiB [K01448; EC 3.5.1.28]
ycfS (EBL_c23880): LysM domain/ErfK/YbiS/YcfS/YnhG family protein [K19236]
degP (EBL_c32020): periplasmic serine protease DegP [K04771; EC 3.4.21.107]
dsbA (EBL_c39440): thiol-disulfide interchange protein DsbA precursor [K03673; EC 1.8.4.15]
ppiA (EBL_c02540): peptidyl-prolyl cis-trans isomerase A [K03767; EC 5.2.1.8]
EBL_c16930: transcriptional regulator [K13632]
acrA (EBL_c28610): acriflavine resistance protein A precursor [K03585]
acrB (EBL_c28620): acridine efflux pump [K18138]
tolC (EBL_c05520): outer membrane protein TolC precursor [K12340]
lpxA (EBL_c31840): UDP-N-acetylglucosamine acetyltransferase [K00677; EC 2.3.1.129]
